Organism: Cardamine hirsuta
Source: MapMan bin assignment (PLAZA 5.0)

Component LUG/LUH (2):
CARHR126590, CARHR240520

Adapter component SEU/SLK (4):
CARHR035410, CARHR232920, CARHR232930, CARHR275880

MapMan bin: RNA biosynthesis > transcriptional regulation > transcriptional repression > LEUNIG-SEUSS repressor complex
Identifier: 15.5.51.6
Parent bin: RNA biosynthesis > transcriptional regulation > transcriptional repression
Child terms with annotated genes: RNA biosynthesis > transcriptional regulation > transcriptional repression > LEUNIG-SEUSS repressor complex > component LUG/LUH (2); RNA biosynthesis > transcriptional regulation > transcriptional repression > LEUNIG-SEUSS repressor complex > adapter component SEU/SLK (4)
